Pathway: Tyrosine metabolism - Methylobacterium durans
KEGG pathway mets00350
Organism: Methylobacterium durans (Prokaryotes > Bacteria > Alphaproteobacteria > Methylobacterium)
Genes are placed on KEGG's reference pathway by orthology. The organism may not use every step.
Class: Metabolism > Amino acid metabolism

[Reactions]
L-Tyrosine <=> 3-(4-Hydroxyphenyl)pyruvate. L-Tyrosine + 2-Oxoglutarate <=> 3-(4-Hydroxyphenyl)pyruvate + L-Glutamate (R00734, EC 2.6.1.1, 2.6.1.9). Catalysed by aspartate aminotransferase: DK389_15185, DK389_07170; histidinol-phosphate aminotransferase: DK389_10905.
4-Maleylacetoacetate <=> 4-Fumarylacetoacetate (R03181, EC 5.2.1.2). Catalysed by maleylacetoacetate isomerase: maiA (DK389_08965).
3,4-Dihydroxyphenylacetaldehyde => 3,4-Dihydroxyphenylacetate. 3,4-Dihydroxyphenylacetaldehyde + NAD+ + H2O <=> 3,4-Dihydroxyphenylacetate + NADH + H+ (R03300, EC 1.2.1.39). Catalysed by phenylacetaldehyde dehydrogenase: DK389_27640.
4-Hydroxyphenylacetaldehyde <=> 4-Hydroxyphenylacetate. 4-Hydroxyphenylacetaldehyde + NAD+ + H2O <=> 4-Hydroxyphenylacetate + NADH + H+ (R02695, EC 1.2.1.39). Catalysed by phenylacetaldehyde dehydrogenase: DK389_27640.
3-Fumarylpyruvate => Pyruvate + Fumarate. 3-Fumarylpyruvate + H2O <=> Fumarate + Pyruvate (R01085, EC 3.7.1.20). Catalysed by fumarylpyruvate hydrolase: DK389_30635, DK389_23740.
2,4-Dihydroxyhept-2-enedioate => Succinate semialdehyde. Succinate semialdehyde + Pyruvate <=> 2,4-Dihydroxyhept-2-enedioate (R01647, EC 4.1.2.52). Catalysed by 4-hydroxy-2-oxoheptanedioate aldolase: DK389_05055.
Succinate semialdehyde => Succinate. Succinate semialdehyde + NAD+ + H2O <=> Succinate + NADH + H+ (R00713, EC 1.2.1.16). Catalysed by succinate-semialdehyde dehydrogenase / glutarate-semialdehyde dehydrogenase: DK389_08710.
Succinate semialdehyde => Succinate. Succinate semialdehyde + NADP+ + H2O <=> Succinate + NADPH + H+ (R00714, EC 1.2.1.16, 1.2.1.79). Catalysed by succinate-semialdehyde dehydrogenase / glutarate-semialdehyde dehydrogenase: DK389_08710.
3,4-Dihydroxyphenylethyleneglycol <=> 3,4-Dihydroxymandelaldehyde. 3,4-Dihydroxyphenylethyleneglycol + NAD+ <=> 3,4-Dihydroxymandelaldehyde + NADH + H+ (R04880, EC 1.1.1.1). Catalysed by alcohol dehydrogenase, propanol-preferring: DK389_22660.
